L-leucine biosynthesis in Croceibacterium xixiisoli

Class: Amino-acid biosynthesis. Proteins placed by automatic annotation (unreviewed entries).

Sub-pathway: L-leucine from 3-methyl-2-oxobutanoate
Step 1 of 4: 2-isopropylmalate synthase (EC 2.3.3.13). Genes: leuA (GRI97_18085, A0A6I4TY72)
  3-methyl-2-oxobutanoate + acetyl-CoA + H2O = (2S)-2-isopropylmalate + CoA + H(+) [RHEA:21524]
Step 2 of 4: 3-isopropylmalate dehydratase (EC 4.2.1.33). Genes: leuC (GRI97_04640, A0A6I4TT18), leuD (GRI97_04625, A0A6I4TUI9)
  (2R,3S)-3-isopropylmalate = (2S)-2-isopropylmalate [RHEA:32287]
Step 3 of 4: 3-isopropylmalate dehydrogenase (EC 1.1.1.85). Genes: leuB (GRI97_07395, A0A6I4TVJ3)
  (2R,3S)-3-isopropylmalate + NAD(+) = 4-methyl-2-oxopentanoate + CO2 + NADH [RHEA:32271]
Step 4 of 4: branched-chain-amino-acid transaminase (EC 2.6.1.42). Genes: GRI97_07365 (A0A6I4TUE9)
  L-leucine + 2-oxoglutarate = 4-methyl-2-oxopentanoate + L-glutamate [RHEA:18321]
  L-valine + 2-oxoglutarate = 3-methyl-2-oxobutanoate + L-glutamate [RHEA:24813]
  L-isoleucine + 2-oxoglutarate = (S)-3-methyl-2-oxopentanoate + L-glutamate [RHEA:24801]
